AMP biosynthesis via de novo pathway in Acidihalobacter prosperus

Class: Purine metabolism. Proteins placed by automatic annotation (unreviewed entries).

Sub-pathway: AMP from IMP
Step 1 of 2: adenylosuccinate synthase (EC 6.3.4.4). Genes: purA (Thpro_023059, A0A1A6C2N3)
  IMP + L-aspartate + GTP = N(6)-(1,2-dicarboxyethyl)-AMP + GDP + phosphate + 2 H(+) [RHEA:15753]
Step 2 of 2: adenylosuccinate lyase (EC 4.3.2.2). Genes: Thpro_020453 (A0A1A6C843)
  N(6)-(1,2-dicarboxyethyl)-AMP = fumarate + AMP [RHEA:16853]
  (2S)-2-[5-amino-1-(5-phospho-beta-D-ribosyl)imidazole-4-carboxamido]succinate = 5-amino-1-(5-phospho-beta-D-ribosyl)imidazole-4-carboxamide + fumarate [RHEA:23920]
